Inositol phosphate metabolism - Trueperella bernardiae
KEGG pathway tber00562
Organism: Trueperella bernardiae (Prokaryotes > Bacteria > Actinomycetota > Trueperella)
Projected from a reference pathway through KEGG orthologs, so not all of it need apply to this organism.
Only part of this genome's gene assignments is listed here.
Class: Metabolism > Carbohydrate metabolism

[Reactions]
  Glycerone phosphate => D-Glyceraldehyde 3-phosphate. D-Glyceraldehyde 3-phosphate <=> Glycerone phosphate (R01015, EC 5.3.1.1). Catalysed by triosephosphate isomerase (TIM): tpiA (QPC17_04450).
